Solute transport > primary active transport > P-type ATPase superfamily > P4 family > phospholipid flippase complex > P4-type ATPase component ALA
Chara braunii, MapMan bin assignment (PLAZA 5.0)

Identifier: 24.1.2.4.1.1
Parent bin: Solute transport > primary active transport > P-type ATPase superfamily > P4 family > phospholipid flippase complex

Genes assigned to this bin (9):
CBR_g26338, CBR_g26340, CBR_g29777, CBR_g34949, CBR_g38278, CBR_g38283, CBR_g40147, CBR_g6606, CBR_g7955
